Organism: Oryza sativa Japonica Group

Receptors in cell-cell communication lists:
- Os01g0152800: listed by PlantPhoneDB; from orthologs
- Os01g0153000: listed by PlantPhoneDB; from orthologs
- Os08g0446200: listed by PlantPhoneDB; from orthologs
- Q0J431: listed by PlantPhoneDB; from orthologs
- Q0JQL8: listed by PlantPhoneDB; from orthologs
- Q5JNK2: listed by PlantPhoneDB; from orthologs
- Q5ZED4: listed by PlantPhoneDB; from orthologs
- Q69TY6: listed by PlantPhoneDB; from orthologs
- Q6ZAB5: listed by PlantPhoneDB; from orthologs
- Q6ZD33: listed by PlantPhoneDB; from orthologs
- Q9LGH5: listed by PlantPhoneDB; from orthologs
- Q9LGH9: listed by PlantPhoneDB; from orthologs
- Q9LGI5: listed by PlantPhoneDB; from orthologs
- RLK10 (LysM domain receptor-like kinase 10): listed by PlantPhoneDB; from orthologs

Ligand: LYP6
Protein name: LysM domain-containing GPI-anchored protein LYP6